Pathway: Sulfur relay system - Lutibacter profundi
KEGG pathway lut04122
Organism: Lutibacter profundi (Prokaryotes > Bacteria > Bacteroidota > Lutibacter)
The steps and any description are KEGG's general ones. This genome's genes are matched to them by orthology.
Class: Genetic Information Processing > Folding, sorting and degradation

Ubiquitin and ubiquitin-like proteins (Ubls) are signalling messengers that control many cellular functions, such as cell proliferation, apoptosis, and DNA repair. It is suggested that Ub-protein modification evolved from prokaryotic sulfurtransfer systems. Molybdenum cofactor (Moco) and thiamin are sulfur-containing cofactors whose biosynthesis includes a key sulfur transfer step that uses unique sulfur carrier proteins, MoaD and ThiS. Ubiquitin, MoaD, and ThiS are all structurally related proteins whose C-termini are activated through adenylation by homologous E1-like enzymes. s2T biosynthesis may share similar chemistry with Moco and thiamin synthesis. In Saccharomyces cerevisiae, Urm1 and Uba4 function as part of a ubl protein conjugation system, though they have sequence homology to bacterial sulfur-transfer enzymes and the ability to function in sulfur transfer.

## Interactions and regulation (reference wiring, genes placed by orthology)
- Key: -> activation, -| inhibition, => induced expression, =| repressed expression, --- binding, -+- dissociation, ..> indirect effect, -/- lost interaction, ... state change.
- Lupro_07255 [moaD] -> Lupro_07265 [MOCS2B]

## Genes
- Lupro_03400: cysteine desulfurase [K04487; EC 2.8.1.7]
- Lupro_00455: tRNA-specific 2-thiouridylase [K00566; EC 2.8.1.13]
- Lupro_07265: molybdenum cofactor biosynthesis protein MoaE [K03635; EC 2.8.1.12]
- Lupro_11050: cyclic pyranopterin phosphate synthase MoaA [K03639; EC 4.1.99.22]
- Lupro_07255: molybdopterin synthase sulfur carrier subunit [K03636]
- Lupro_07290: cyclic pyranopterin monophosphate synthase accessory protein [K03637; EC 4.6.1.17]
